Organism: Punica granatum
Source: MapMan bin assignment (PLAZA 5.0)

Genes assigned to this bin (17):
PGR044G0594, PGR042G3319, PGR142G2249, PGR119G0798, PGR042G1534, PGR031G3825, PGR042G3090, PGR142G1909, PGR102G1841, PGR042G2723, PGR142G2828, PGR031G2596, PGR031G2872, PGR042G1512, PGR119G0091, PGR044G2514, PGR102G2629

MapMan bin: Protein modification > phosphorylation > STE protein kinase superfamily > protein kinase (MAP3K-MEKK)
Identifier: 18.4.2.2
Parent bin: Protein modification > phosphorylation > STE protein kinase superfamily
